CTP biosynthesis via de novo pathway in Cellulosimicrobium funkei

Class: Pyrimidine metabolism. Proteins placed by automatic annotation (unreviewed entries).

Sub-pathway: UDP from UMP (UMPK route)
Step 1 of 1: UMP kinase (EC 2.7.4.22). Genes: pyrH (SAMN05518682_3607, A0A1N6VL79)
  UMP + ATP = UDP + ADP [RHEA:24400]

Sub-pathway: CTP from UDP
Step 2 of 2: CTP synthase (glutamine hydrolyzing) (EC 6.3.4.2). Genes: pyrG (SAMN05518682_2272, A0A1N6S2Y6)
  UTP + L-glutamine + ATP + H2O = CTP + L-glutamate + ADP + phosphate + 2 H(+) [RHEA:26426]
  L-glutamine + H2O = L-glutamate + NH4(+) [RHEA:15889]
  UTP + NH4(+) + ATP = CTP + ADP + phosphate + 2 H(+) [RHEA:16597]
